Pyridoxal 5'-phosphate biosynthesis in Halorientalis persicus

Class: Cofactor biosynthesis. Proteins placed by automatic annotation (unreviewed entries).

Member: pyridoxal 5'-phosphate synthase (glutamine hydrolyzing) (EC 4.3.3.6). Genes: pdxS (SAMN05216388_1001132, A0A1H8CZA6)
  aldehydo-D-ribose 5-phosphate + D-glyceraldehyde 3-phosphate + L-glutamine = pyridoxal 5'-phosphate + L-glutamate + phosphate + 3 H2O + H(+) [RHEA:31507]
Member: pyridoxal 5'-phosphate synthase (glutamine hydrolyzing) (EC 4.3.3.6); glutaminase (EC 3.5.1.2). Genes: pdxT (SAMN05216388_1011117, A0A1H8P0P8)
  aldehydo-D-ribose 5-phosphate + D-glyceraldehyde 3-phosphate + L-glutamine = pyridoxal 5'-phosphate + L-glutamate + phosphate + 3 H2O + H(+) [RHEA:31507]
  L-glutamine + H2O = L-glutamate + NH4(+) [RHEA:15889]
